Flagellar assembly - Mycobacterium dioxanotrophicus
KEGG pathway mdx02040
Organism: Mycobacterium dioxanotrophicus (Prokaryotes > Bacteria > Actinomycetota > Mycobacterium)
Genes are placed on KEGG's reference pathway by orthology. The organism may not use every step.
Class: Cellular Processes > Cell motility

Genes
  BTO20_02885: ABC transporter substrate-binding protein [K02424]
  BTO20_14995: hypothetical protein [K03086]
  BTO20_21345: RNA polymerase sigma factor [K03086]
